A KEGG organism pathway
Organism: Streptomyces lunaelactis (Prokaryotes > Bacteria > Actinomycetota > Streptomyces)
Genes are placed on KEGG's reference pathway by orthology. The organism may not use every step.

## Reaction sequence 1
(1) Ammonia => L-Glutamine. ATP + L-Glutamate + Ammonia <=> ADP + Orthophosphate + L-Glutamine (R00253, EC 6.3.1.2). Catalysed by glutamine synthetase: SLUN_04720, SLUN_07415, glnA (SLUN_10775), SLUN_10870, glnA (SLUN_11070), SLUN_38515.
(2) L-Glutamine => Carbamoyl phosphate. 2 ATP + L-Glutamine + HCO3- + H2O <=> 2 ADP + Orthophosphate + L-Glutamate + Carbamoyl phosphate (R00575, EC 6.3.5.5). Catalysed by carbamoyl-phosphate synthase large subunit: carB (SLUN_06685); carbamoyl-phosphate synthase small subunit: SLUN_06690.
(3) Carbamoyl phosphate => L-Citrulline. Carbamoyl phosphate + L-Ornithine <=> Orthophosphate + L-Citrulline (R01398, EC 2.1.3.3). Catalysed by ornithine carbamoyltransferase: SLUN_13780, argF (SLUN_30195), argF (SLUN_35495).
(4) L-Citrulline => N-(L-Arginino)succinate. ATP + L-Citrulline + L-Aspartate <=> AMP + Diphosphate + N-(L-Arginino)succinate (R01954, EC 6.3.4.5). Catalysed by argininosuccinate synthase: SLUN_07160.
(5) N-(L-Arginino)succinate => L-Arginine. N-(L-Arginino)succinate <=> Fumarate + L-Arginine (R01086, EC 4.3.2.1). Catalysed by argininosuccinate lyase: argH (SLUN_07155), SLUN_22170.
(6) L-Arginine => CO2 + Ammonia. L-Arginine + 2 H2O <=> L-Ornithine + CO2 + 2 Ammonia (R13308, EC 3.5.3.27). Catalysed by arginine dihydrolase: SLUN_11275.

## Reaction sequence 2
(1) L-Glutamate => N-Acetyl-L-glutamate. Acetyl-CoA + L-Glutamate <=> CoA + N-Acetyl-L-glutamate (R00259, EC 2.3.1.1). Catalysed by amino-acid N-acetyltransferase: SLUN_22535; glutamate N-acetyltransferase / amino-acid N-acetyltransferase: SLUN_07205, SLUN_38415; N-acetylglutamate synthase: SLUN_26025.
(2) N-Acetyl-L-glutamate => N-Acetyl-L-glutamate 5-phosphate. ATP + N-Acetyl-L-glutamate <=> ADP + N-Acetyl-L-glutamate 5-phosphate (R02649, EC 2.7.2.8). Catalysed by acetylglutamate kinase: argB (SLUN_07200), argB (SLUN_38410).
(3) N-Acetyl-L-glutamate 5-phosphate => N-Acetyl-L-glutamate 5-semialdehyde. N-Acetyl-L-glutamate 5-semialdehyde + Orthophosphate + NADP+ <=> N-Acetyl-L-glutamate 5-phosphate + NADPH + H+ (R03443, EC 1.2.1.38). Catalysed by N-acetyl-gamma-glutamyl-phosphate reductase: SLUN_07210, SLUN_38400.
(4) N-Acetyl-L-glutamate 5-semialdehyde => N-Acetylornithine. N-Acetylornithine + 2-Oxoglutarate <=> N-Acetyl-L-glutamate 5-semialdehyde + L-Glutamate (R02283, EC 2.6.1.11). Catalysed by acetylornithine/N-succinyldiaminopimelate aminotransferase: SLUN_07195, SLUN_38405.
(5) N-Acetylornithine <=> L-Ornithine. N-Acetylornithine + L-Glutamate <=> L-Ornithine + N-Acetyl-L-glutamate (R02282, EC 2.3.1.35). Catalysed by glutamate N-acetyltransferase / amino-acid N-acetyltransferase: SLUN_07205, SLUN_38415.

## Further reactions
  L-Arginine => L-Ornithine + Urea. L-Arginine + H2O <=> L-Ornithine + Urea (R00551, EC 3.5.3.1). Catalysed by arginase: SLUN_19215.
  L-Glutamate <=> Ammonia. L-Glutamate + NAD+ + H2O <=> 2-Oxoglutarate + Ammonia + NADH + H+ (R00243, EC 1.4.1.2, 1.4.1.3). Catalysed by glutamate dehydrogenase (NAD(P)+): SLUN_34280; glutamate dehydrogenase: SLUN_15295.
  Ammonia <=> Carbamoyl phosphate. ATP + Ammonia + HCO3- <=> ADP + Carbamoyl phosphate + H2O (R00150, EC 2.7.2.2). Catalysed by carbamate kinase: SLUN_35500.
  L-Glutamate <=> Ammonia. L-Glutamate + NADP+ + H2O <=> 2-Oxoglutarate + Ammonia + NADPH + H+ (R00248, EC 1.4.1.3). Catalysed by glutamate dehydrogenase (NAD(P)+): SLUN_34280.
  L-Arginine <=> L-Citrulline. L-Arginine + H2O <=> L-Citrulline + Ammonia (R00552, EC 3.5.3.6). Catalysed by arginine deiminase: SLUN_30190, SLUN_35490.
  L-Arginine <=> L-Citrulline. 2 L-Arginine + 3 Reduced flavodoxin + 4 Oxygen <=> 2 L-Citrulline + 2 Nitric oxide + 3 Oxidized flavodoxin + 4 H2O (R11711, EC 1.14.14.47). Catalysed by nitric-oxide synthase, bacterial: SLUN_05265.
  L-Glutamine => Ammonia. L-Glutamine + H2O <=> L-Glutamate + Ammonia (R00256, EC 3.5.1.2, 6.3.5.5). Catalysed by glutaminase: glsA (SLUN_04725), SLUN_23290; carbamoyl-phosphate synthase large subunit: carB; carbamoyl-phosphate synthase small subunit: SLUN_06690; phosphoribosylformylglycinamidine synthase subunit PurQ / glutaminase: SLUN_18915.
  Urea <=> Urea-1-carboxylate. ATP + Urea + HCO3- <=> ADP + Orthophosphate + Urea-1-carboxylate (R00774, EC 6.3.4.6). Catalysed by urea/guanidine carboxylase: SLUN_07585.
  Urea-1-carboxylate => CO2. Urea-1-carboxylate + H2O <=> 2 CO2 + 2 Ammonia (R00005, EC 3.5.1.54). Catalysed by allophanate hydrolase: SLUN_07590.
  Urea => Ammonia + HCO3-. Urea + 2 H2O <=> HCO3- + 2 Ammonia (R13420, EC 3.5.1.5). Catalysed by urease subunit alpha: SLUN_02030, SLUN_05545, SLUN_28000; urease subunit beta: SLUN_05550; urease subunit gamma: SLUN_05555; urease subunit gamma/beta: SLUN_02035, ureA (SLUN_27995).
  2-Oxoglutarate => L-Glutamate. L-Alanine + 2-Oxoglutarate <=> Pyruvate + L-Glutamate (R00258, EC 2.6.1.2). Catalysed by alanine-synthesizing transaminase: SLUN_25285.
  2-Oxoglutarate => L-Glutamate. L-Aspartate + 2-Oxoglutarate <=> Oxaloacetate + L-Glutamate (R00355, EC 2.6.1.1). Catalysed by aspartate aminotransferase: SLUN_23745.

Name of this pathway: Arginine biosynthesis - Streptomyces lunaelactis
KEGG pathway slk00220
Class: Metabolism > Amino acid metabolism

## Modules complete in this genome
  Ornithine biosynthesis, glutamate => ornithine (M00028)
  Arginine biosynthesis, ornithine => arginine (M00844)
  Ornithine-ammonia cycle (M00978)
